A KEGG organism pathway
Organism: Cordyceps militaris (Eukaryotes > Fungi > Ascomycetes > Sordariomycetes)
The steps and any description are KEGG's general ones. This genome's genes are matched to them by orthology.

Reaction sequence 1
1. 1-Phosphatidyl-D-myo-inositol => (GlcNAc)1 (Ino-P)1. UDP-N-acetyl-D-glucosamine + 1-Phosphatidyl-D-myo-inositol <=> UDP + G00143 (R05916, EC 2.4.1.198). Catalysed by phosphatidylinositol N-acetylglucosaminyltransferase subunit A: CCM_05129; phosphatidylinositol N-acetylglucosaminyltransferase subunit H: CCM_02504; phosphatidylinositol N-acetylglucosaminyltransferase subunit C: CCM_03311; phosphatidylinositol N-acetylglucosaminyltransferase subunit Q: CCM_01018; phosphatidylinositol N-acetylglucosaminyltransferase subunit P: CCM_05437; dolichol phosphate-mannose biosynthesis regulatory protein: CCM_01823.
2. (GlcNAc)1 (Ino-P)1 => (GlcN)1 (Ino-P)1. G00143 + H2O <=> G00144 + Acetate (R05917, EC 3.5.1.89). Catalysed by N-acetylglucosaminylphosphatidylinositol deacetylase: CCM_08051.
3. (GlcN)1 (Ino-P)1 => (GlcN)1 (Ino(acyl)-P)1. G00144 + Palmitoyl-CoA <=> G00145 + CoA (R05918, EC 2.3.-.-). Catalysed by glucosaminylphosphatidylinositol acyltransferase: CCM_00061.
4. (GlcN)1 (Ino(acyl)-P)1 => (GlcN)1 (Ino(acyl)-P)1 (Man)1. Dolichyl phosphate D-mannose + G00145 <=> Dolichyl phosphate + G00146 (R05919, EC 2.4.1.-). Catalysed by GPI mannosyltransferase 1 subunit M: CCM_07638.
5. (GlcN)1 (Ino(acyl)-P)1 (Man)1 <=> (GlcN)1 (Ino(acyl)-P)1 (Man)2. G00146 + Dolichyl phosphate D-mannose <=> G13128 + Dolichyl phosphate (R12350, EC 2.4.1.-). Catalysed by GPI mannosyltransferase 2: CCM_00350.
6. (GlcN)1 (Ino(acyl)-P)1 (Man)2 <=> (GlcN)1 (Ino(acyl)-P)1 (Man)2 (EtN)1 (P)1. G13128 + Phosphatidylethanolamine <=> G00148 + 1,2-Diacyl-sn-glycerol (R12351, EC 2.7.-.-). Catalysed by GPI ethanolamine phosphate transferase 1: CCM_02937.
7. (GlcN)1 (Ino(acyl)-P)1 (Man)2 (EtN)1 (P)1 => (GlcN)1 (Ino(acyl)-P)1 (Man)3 (EtN)1 (P)1. Dolichyl phosphate D-mannose + G00148 <=> Dolichyl phosphate + G00149 (R05922, EC 2.4.1.-). Catalysed by GPI mannosyltransferase 3: CCM_07282.
8. (GlcN)1 (Ino(acyl)-P)1 (Man)3 (EtN)1 (P)1 => (GlcN)1 (Ino(acyl)-P)1 (Man)3 (EtN)2 (P)2. Phosphatidylethanolamine + G00149 <=> 1,2-Diacyl-sn-glycerol + G13044 (R08107, EC 2.7.-.-). Catalysed by GPI ethanolamine phosphate transferase 2/3 subunit F: CCM_00275; GPI ethanolamine phosphate transferase 3 subunit O: CCM_07258.
9. (GlcN)1 (Ino(acyl)-P)1 (Man)3 (EtN)2 (P)2 => (GlcN)1 (Ino(acyl)-P)1 (Man)3 (EtN)3 (P)3. Phosphatidylethanolamine + G13044 <=> 1,2-Diacyl-sn-glycerol + G13152 (R12702, EC 2.7.-.-). Catalysed by GPI ethanolamine phosphate transferase 2/3 subunit F: CCM_00275; ethanolamine phosphate transferase 2 subunit G: CCM_05781.

Reaction sequence 2 (genes listed for only part of it)
1. C22970 => C22971. C22970 + H2O <=> C22971 + Hexadecanoic acid (R13398, EC 3.-.-.-). Catalysed by GPI inositol-deacylase: CCM_02932.
2. C22971 => C22963. C22971 + H2O <=> C22963 + Ethanolamine phosphate (R13399, EC 3.1.-.-). Catalysed by ethanolamine phosphate phosphodiesterase: CCM_07607.
3. C22963 => C22964. C22963 + H2O <=> C22964 + Unsaturated fatty acid (R13394, EC 3.1.1.-). Catalysed by post-GPI attachment to proteins factor 3: CCM_06898.
4. C22964 => C22965. Reaction R13396. No gene is listed for this step.

Further reactions
- Dolichyl phosphate D-mannose + (GlcN)1 (Ino(acyl)-P)1 (Man)3 (EtN)1 (P)1 => (GlcN)1 (Ino(acyl)-P)1 (Man)4 (EtN)1 (P)1. Dolichyl phosphate D-mannose + G00149 <=> Dolichyl phosphate + G00140 (R07129, EC 2.4.1.-). Catalysed by GPI mannosyltransferase 4: CCM_02670.
- (GlcN)1 (Ino(acyl)-P)1 (Man)4 (EtN)1 (P)1 + Phosphatidylethanolamine => (GlcN)1 (Ino(acyl)-P)1 (Man)4 (EtN)2 (P)2. Phosphatidylethanolamine + G00140 <=> 1,2-Diacyl-sn-glycerol + G00141 (R05923, EC 2.7.-.-). Catalysed by GPI ethanolamine phosphate transferase 2/3 subunit F: CCM_00275; GPI ethanolamine phosphate transferase 3 subunit O: CCM_07258.
- (GlcN)1 (Ino(acyl)-P)1 (Man)4 (EtN)2 (P)2 + Phosphatidylethanolamine => (GlcN)1 (Ino(acyl)-P)1 (Man)4 (EtN)3 (P)3. Phosphatidylethanolamine + G00141 <=> 1,2-Diacyl-sn-glycerol + G00151 (R05924, EC 2.7.-.-). Catalysed by GPI ethanolamine phosphate transferase 2/3 subunit F: CCM_00275; ethanolamine phosphate transferase 2 subunit G: CCM_05781.
- C22972 => Hexadecanoic acid + C22966. C22972 + H2O <=> C22966 + Hexadecanoic acid (R12687, EC 3.-.-.-). Catalysed by GPI inositol-deacylase: CCM_02932.

Other genes on the map
- CCM_01195: Glycosylphosphatidylinositol:protein transamidase complex, GAA1 component [K05289]
- CCM_04222: GPI-anchor transamidase precursor [K05290]
- CCM_08198: GPI transamidase component PIG-S, putative [K05291]
- CCM_02888: GPI transamidase component Gpi16, putative [K05292]
- CCM_00051: GPI transamidase subunit PIG-U [K05293]

Name of this pathway: Glycosylphosphatidylinositol (GPI)-anchor biosynthesis - Cordyceps militaris
KEGG pathway cmt00563
Class: Metabolism > Glycan biosynthesis and metabolism

Cell surface proteins can be attached to the cell membrane via the glycolipid structure called glycosylphosphatidylinositol (GPI) anchor. Hundreds of GPI-anchored proteins have been identified in many eukaryotes ranging from protozoa and fungi to mammals. All protein-linked GPI anchors share a common core structure, characterized by the substructure Man (a1-4) GlcN (a1-6) myo-inositol-1P-lipid. Biosynthesis of GPI anchors proceeds in three stages: (i) preassembly of a GPI precursor in the ER membrane, (ii) attachment of the GPI to the C-terminus of a newly synthesized protein in the lumen of the ER, and (iii) lipid remodeling and/or carbohydrate side-chain modifications in the ER and the Golgi. Defects of GPI anchor biosynthesis gene result in a genetic disorder, paroxysmal nocturnal hemoglobinuria.
